Nitrate reduction (denitrification) in Roseovarius halotolerans

Class: Nitrogen metabolism. Proteins placed by automatic annotation (unreviewed entries).

Sub-pathway: dinitrogen from nitrate
Step 2 of 4: nitrite reductase (NO-forming) (EC 1.7.2.1). Genes: nirK (ROH8110_00109, A0A1X6Y6A0)
  nitric oxide + Fe(III)-[cytochrome c] + H2O = Fe(II)-[cytochrome c] + nitrite + 2 H(+) [RHEA:15233]
